A KEGG organism pathway
Organism: Cimex lectularius (bed bug) (Eukaryotes > Animals > Insects > other Insecta)
Projected from a reference pathway through KEGG orthologs, so not all of it need apply to this organism.

## Reaction sequence 1 (genes listed for only part of it)
(1) 5-Phospho-alpha-D-ribose 1-diphosphate + L-Glutamine => 5-Phosphoribosylamine. 5-Phosphoribosylamine + Diphosphate + L-Glutamate <=> L-Glutamine + 5-Phospho-alpha-D-ribose 1-diphosphate + H2O (R01072, EC 2.4.2.14). Catalysed by amidophosphoribosyltransferase: 112127281, 106667501.
(2) 5-Phosphoribosylamine => 5'-Phosphoribosylglycinamide. ATP + 5-Phosphoribosylamine + Glycine <=> ADP + Orthophosphate + 5'-Phosphoribosylglycinamide (R04144, EC 6.3.4.13). Catalysed by phosphoribosylamine--glycine ligase / phosphoribosylglycinamide formyltransferase / phosphoribosylformylglycinamidine cyclo-ligase: Gart (106662492).
(3) 5'-Phosphoribosylglycinamide => 5'-Phosphoribosyl-N-formylglycinamide. 10-Formyltetrahydrofolate + 5'-Phosphoribosylglycinamide <=> Tetrahydrofolate + 5'-Phosphoribosyl-N-formylglycinamide (R04325, EC 2.1.2.2). Catalysed by phosphoribosylamine--glycine ligase / phosphoribosylglycinamide formyltransferase / phosphoribosylformylglycinamidine cyclo-ligase: Gart.
(4) 5'-Phosphoribosyl-N-formylglycinamide => 2-(Formamido)-N1-(5'-phosphoribosyl)acetamidine. ATP + 5'-Phosphoribosyl-N-formylglycinamide + L-Glutamine + H2O <=> ADP + Orthophosphate + 2-(Formamido)-N1-(5'-phosphoribosyl)acetamidine + L-Glutamate (R04463, EC 6.3.5.3). Catalysed by phosphoribosylformylglycinamidine synthase: Pfas (106671231).
(5) 2-(Formamido)-N1-(5'-phosphoribosyl)acetamidine => Aminoimidazole ribotide. ATP + 2-(Formamido)-N1-(5'-phosphoribosyl)acetamidine <=> ADP + Orthophosphate + Aminoimidazole ribotide (R04208, EC 6.3.3.1). Catalysed by phosphoribosylamine--glycine ligase / phosphoribosylglycinamide formyltransferase / phosphoribosylformylglycinamidine cyclo-ligase: Gart.
(6) Aminoimidazole ribotide => 5-Carboxyamino-1-(5-phospho-D-ribosyl)imidazole. Reaction R07404. No gene is listed for this step.
(7) 5-Carboxyamino-1-(5-phospho-D-ribosyl)imidazole <=> 1-(5-Phospho-D-ribosyl)-5-amino-4-imidazolecarboxylate. Reaction R07405. No gene is listed for this step.
* Alternative to steps 6-7: Aminoimidazole ribotide <=> 1-(5-Phospho-D-ribosyl)-5-amino-4-imidazolecarboxylate. 1-(5-Phospho-D-ribosyl)-5-amino-4-imidazolecarboxylate <=> Aminoimidazole ribotide + CO2 (R04209, EC 4.1.1.21). Catalysed by phosphoribosylaminoimidazole carboxylase / phosphoribosylaminoimidazole-succinocarboxamide synthase: Paics (106673658).
(8) 1-(5-Phospho-D-ribosyl)-5-amino-4-imidazolecarboxylate <=> 1-(5'-Phosphoribosyl)-5-amino-4-(N-succinocarboxamide)-imidazole. ATP + 1-(5-Phospho-D-ribosyl)-5-amino-4-imidazolecarboxylate + L-Aspartate <=> ADP + Orthophosphate + 1-(5'-Phosphoribosyl)-5-amino-4-(N-succinocarboxamide)-imidazole (R04591, EC 6.3.2.6). Catalysed by phosphoribosylaminoimidazole carboxylase / phosphoribosylaminoimidazole-succinocarboxamide synthase: Paics.
(9) 1-(5'-Phosphoribosyl)-5-amino-4-(N-succinocarboxamide)-imidazole <=> 1-(5'-Phosphoribosyl)-5-amino-4-imidazolecarboxamide. 1-(5'-Phosphoribosyl)-5-amino-4-(N-succinocarboxamide)-imidazole <=> Fumarate + 1-(5'-Phosphoribosyl)-5-amino-4-imidazolecarboxamide (R04559, EC 4.3.2.2). Catalysed by adenylosuccinate lyase: Adsl (106668410).
(10) 1-(5'-Phosphoribosyl)-5-amino-4-imidazolecarboxamide => 1-(5'-Phosphoribosyl)-5-formamido-4-imidazolecarboxamide. 10-Formyltetrahydrofolate + 1-(5'-Phosphoribosyl)-5-amino-4-imidazolecarboxamide <=> Tetrahydrofolate + 1-(5'-Phosphoribosyl)-5-formamido-4-imidazolecarboxamide (R04560, EC 2.1.2.3). Catalysed by phosphoribosylaminoimidazolecarboxamide formyltransferase / IMP cyclohydrolase: 106663705.
(11) 1-(5'-Phosphoribosyl)-5-formamido-4-imidazolecarboxamide <=> IMP. IMP + H2O <=> 1-(5'-Phosphoribosyl)-5-formamido-4-imidazolecarboxamide (R01127, EC 3.5.4.10). Catalysed by phosphoribosylaminoimidazolecarboxamide formyltransferase / IMP cyclohydrolase: 106663705.

## Reaction sequence 2 (genes listed for only part of it)
(1) AMP => IMP. AMP + H2O <=> IMP + Ammonia (R00181, EC 3.5.4.6). Catalysed by AMP deaminase: 106664718, 106664876.
(2) IMP => Inosine. IMP + H2O <=> Inosine + Orthophosphate (R01126, EC 3.1.3.5). Catalysed by 5'-nucleotidase: Nt5b (106673437), 106662621; 5'-nucleotidase: 106662735, 106662736.
(3) From the substrate of step 1: AMP => Adenosine. AMP + H2O <=> Adenosine + Orthophosphate (R00183, EC 3.1.3.5). Catalysed by 5'-nucleotidase: Nt5b, 106662621; 5'-nucleotidase: 106662735, 106662736.
(4) Adenosine => Inosine. Reaction R01560. No gene is listed for this step.
(5) Inosine <=> Hypoxanthine. Inosine + Orthophosphate <=> Hypoxanthine + alpha-D-Ribose 1-phosphate (R01863, EC 2.4.2.1). Catalysed by purine-nucleoside phosphorylase: 106671151.
(6) Hypoxanthine => Xanthine. Hypoxanthine + NAD+ + H2O <=> Xanthine + NADH + H+ (R01768, EC 1.17.1.4). Catalysed by xanthine dehydrogenase/oxidase: 106669697, 106669696, 106667598, 106667714, 106667742. Alternatively: Hypoxanthine + Oxygen + H2O <=> Xanthine + Hydrogen peroxide (R01769, EC 1.17.3.2). Catalysed by xanthine dehydrogenase/oxidase: 106669697, 106669696, 106667598, 106667714, 106667742.
(7) Xanthine => Urate. Xanthine + NAD+ + H2O <=> Urate + NADH + H+ (R02103, EC 1.17.1.4). Catalysed by xanthine dehydrogenase/oxidase: 106669697, 106669696, 106667598, 106667714, 106667742. Alternatively: Xanthine + H2O + Oxygen <=> Urate + Hydrogen peroxide (R02107, EC 1.17.3.2). Catalysed by xanthine dehydrogenase/oxidase: 106669697, 106669696, 106667598, 106667714, 106667742.

## Reaction sequence 3
(1) IMP => N6-(1,2-Dicarboxyethyl)-AMP. GTP + IMP + L-Aspartate <=> GDP + Orthophosphate + N6-(1,2-Dicarboxyethyl)-AMP (R01135, EC 6.3.4.4). Catalysed by adenylosuccinate synthase: Adss (106663328).
(2) N6-(1,2-Dicarboxyethyl)-AMP => AMP. N6-(1,2-Dicarboxyethyl)-AMP <=> Fumarate + AMP (R01083, EC 4.3.2.2). Catalysed by adenylosuccinate lyase: Adsl.
(3) AMP <=> ADP. ATP + AMP <=> 2 ADP (R00127, EC 2.7.4.3). Catalysed by adenylate kinase: 106660852, 106661259, Ak1 (106668846); adenylate kinase: Ak6 (106670520); adenylate/nucleoside-diphosphate kinase: 106668320. Alternatively: Nucleoside triphosphate + AMP <=> NDP + ADP (R00333, EC 2.7.4.10). Catalysed by nucleoside-triphosphate--adenylate kinase: 106672533.
(4) ADP <=> ATP. ATP + NDP <=> ADP + Nucleoside triphosphate (R00331, EC 2.7.4.6). Catalysed by nucleoside-diphosphate kinase: nmdyn-D7 (106670340), nmdyn-D6 (106660973), awd (106662865); adenylate/nucleoside-diphosphate kinase: 106668320.

## Reaction sequence 4
(1) IMP => Xanthosine 5'-phosphate. IMP + NAD+ + H2O <=> Xanthosine 5'-phosphate + NADH + H+ (R01130, EC 1.1.1.205). Catalysed by IMP dehydrogenase: ras (106666608).
(2) Xanthosine 5'-phosphate => GMP. ATP + Xanthosine 5'-phosphate + Ammonia <=> AMP + Diphosphate + GMP (R01230, EC 6.3.5.2). Catalysed by GMP synthase (glutamine-hydrolysing): bur (106668449). Alternatively: ATP + Xanthosine 5'-phosphate + L-Glutamine + H2O <=> AMP + Diphosphate + GMP + L-Glutamate (R01231, EC 6.3.5.2). Catalysed by GMP synthase (glutamine-hydrolysing): bur.
(3) GMP <=> GDP. ATP + GMP <=> ADP + GDP (R00332, EC 2.7.4.8). Catalysed by guanylate kinase: 106667200.
(4) GDP <=> GTP. ATP + GDP <=> ADP + GTP (R00330, EC 2.7.4.6). Catalysed by nucleoside-diphosphate kinase: nmdyn-D7, nmdyn-D6, awd; adenylate/nucleoside-diphosphate kinase: 106668320.

## Reaction sequence 5
(1) GMP => Guanosine. GMP + H2O <=> Guanosine + Orthophosphate (R01227, EC 3.1.3.5). Catalysed by 5'-nucleotidase: Nt5b, 106662621; 5'-nucleotidase: 106662735, 106662736.
(2) Guanosine <=> Guanine. Guanosine + Orthophosphate <=> Guanine + alpha-D-Ribose 1-phosphate (R02147, EC 2.4.2.1). Catalysed by purine-nucleoside phosphorylase: 106671151.
(3) Guanine => Xanthine. Guanine + H2O <=> Xanthine + Ammonia (R01676, EC 3.5.4.3). Catalysed by guanine deaminase: DhpD (106664936).
(4) Xanthine => Urate. Reaction R02103 (106669697, 106669696, 106667598, 106667714, 106667742), as in step 7 of reaction sequence 2. Alternatively: Reaction R02107 (106669697, 106669696, 106667598, 106667714, 106667742), as in step 7 of reaction sequence 2.

## Reaction sequence 6
(1) ADP => dADP. dADP + Thioredoxin disulfide + H2O <=> Thioredoxin + ADP (R02017, EC 1.17.4.1). Catalysed by ribonucleoside-diphosphate reductase subunit M1: RnrL (106672623); ribonucleoside-diphosphate reductase subunit M2: RnrS (106663235).
(2) dADP <=> dATP. ATP + dADP <=> ADP + dATP (R01137, EC 2.7.4.6). Catalysed by nucleoside-diphosphate kinase: nmdyn-D7, nmdyn-D6, awd; adenylate/nucleoside-diphosphate kinase: 106668320.
(3) New starting compound: GDP => dGDP. dGDP + Thioredoxin disulfide + H2O <=> GDP + Thioredoxin (R02019, EC 1.17.4.1). Catalysed by ribonucleoside-diphosphate reductase subunit M1: RnrL; ribonucleoside-diphosphate reductase subunit M2: RnrS.
(4) dGDP <=> dGTP. ATP + dGDP <=> ADP + dGTP (R01857, EC 2.7.4.6). Catalysed by nucleoside-diphosphate kinase: nmdyn-D7, nmdyn-D6, awd; adenylate/nucleoside-diphosphate kinase: 106668320.
(5) New starting compound: CDP => dCDP. dCDP + Thioredoxin disulfide + H2O <=> Thioredoxin + CDP (R02024, EC 1.17.4.1). Catalysed by ribonucleoside-diphosphate reductase subunit M1: RnrL; ribonucleoside-diphosphate reductase subunit M2: RnrS.
(6) dCDP => dCTP. ATP + dCDP <=> ADP + dCTP (R02326, EC 2.7.4.6). Catalysed by nucleoside-diphosphate kinase: nmdyn-D7, nmdyn-D6, awd; adenylate/nucleoside-diphosphate kinase: 106668320.
(7) New starting compound: UDP => dUDP. dUDP + Thioredoxin disulfide + H2O <=> Thioredoxin + UDP (R02018, EC 1.17.4.1). Catalysed by ribonucleoside-diphosphate reductase subunit M1: RnrL; ribonucleoside-diphosphate reductase subunit M2: RnrS.
(8) dUDP => dUTP. ATP + dUDP <=> ADP + dUTP (R02331, EC 2.7.4.6). Catalysed by nucleoside-diphosphate kinase: nmdyn-D7, nmdyn-D6, awd; adenylate/nucleoside-diphosphate kinase: 106668320.

## Further reactions
* D-Ribose 5-phosphate => 5-Phospho-alpha-D-ribose 1-diphosphate. ATP + D-Ribose 5-phosphate <=> AMP + 5-Phospho-alpha-D-ribose 1-diphosphate (R01049, EC 2.7.6.1). Catalysed by ribose-phosphate pyrophosphokinase: Prps (106673928), 106664970.
* 1-(5'-Phosphoribosyl)-5-amino-4-imidazolecarboxamide <=> 5-Amino-4-imidazolecarboxyamide. 1-(5'-Phosphoribosyl)-5-amino-4-imidazolecarboxamide + Diphosphate <=> 5-Amino-4-imidazolecarboxyamide + 5-Phospho-alpha-D-ribose 1-diphosphate (R04378, EC 2.4.2.7). Catalysed by adenine phosphoribosyltransferase: Aprt (106668838).
* Adenine <=> Deoxyadenosine. Deoxyadenosine + Orthophosphate <=> Adenine + 2-Deoxy-D-ribose 1-phosphate (R02557, EC 2.4.2.1). Catalysed by purine-nucleoside phosphorylase: 106671151.
* dAMP <=> dADP. ATP + dAMP <=> ADP + dADP (R01547, EC 2.7.4.3). Catalysed by adenylate kinase: 106660852, 106661259, Ak1; adenylate kinase: Ak6; adenylate/nucleoside-diphosphate kinase: 106668320.
* dAMP <=> Deoxyadenosine. dAMP + H2O <=> Deoxyadenosine + Orthophosphate (R02088, EC 3.1.3.5, 3.1.3.89). Catalysed by 5'-nucleotidase: Nt5b, 106662621; 5'-deoxynucleotidase: 106661290; 5'-nucleotidase: 106662735, 106662736.
* Deoxyinosine <=> Hypoxanthine. Deoxyinosine + Orthophosphate <=> Hypoxanthine + 2-Deoxy-D-ribose 1-phosphate (R02748, EC 2.4.2.1). Catalysed by purine-nucleoside phosphorylase: 106671151.
* Adenine => 8-Hydroxyadenine. Adenine + NAD+ + H2O <=> 8-Hydroxyadenine + NADH + H+ (R12987, EC 1.17.1.4). Catalysed by xanthine dehydrogenase/oxidase: 106669697, 106669696, 106667598, 106667714, 106667742.
* 8-Hydroxyadenine => 2,8-Dihydroxyadenine. 8-Hydroxyadenine + NAD+ + H2O <=> 2,8-Dihydroxyadenine + NADH + H+ (R12988, EC 1.17.1.4). Catalysed by xanthine dehydrogenase/oxidase: 106669697, 106669696, 106667598, 106667714, 106667742.
* 8-Hydroxyadenine => 2,8-Dihydroxyadenine. 8-Hydroxyadenine + H2O + Oxygen <=> 2,8-Dihydroxyadenine + Hydrogen peroxide (R12990, EC 1.17.3.2). Catalysed by xanthine dehydrogenase/oxidase: 106669697, 106669696, 106667598, 106667714, 106667742.
* Adenine => 8-Hydroxyadenine. Adenine + H2O + Oxygen <=> 8-Hydroxyadenine + Hydrogen peroxide (R12989, EC 1.17.3.2). Catalysed by xanthine dehydrogenase/oxidase: 106669697, 106669696, 106667598, 106667714, 106667742.
* AMP <=> Adenine. AMP + Diphosphate <=> Adenine + 5-Phospho-alpha-D-ribose 1-diphosphate (R00190, EC 2.4.2.7). Catalysed by adenine phosphoribosyltransferase: Aprt.
* Adenosine <=> AMP. ATP + Adenosine <=> ADP + AMP (R00185, EC 2.7.1.20). Catalysed by adenosine kinase: Adk2 (106668639).
* Adenosine <=> Adenine. Adenosine + Orthophosphate <=> Adenine + alpha-D-Ribose 1-phosphate (R01561, EC 2.4.2.1). Catalysed by purine-nucleoside phosphorylase: 106671151.
* Xanthosine 5'-phosphate => Xanthosine. Xanthosine 5'-phosphate + H2O <=> Xanthosine + Orthophosphate (R02719, EC 3.1.3.5). Catalysed by 5'-nucleotidase: Nt5b, 106662621; 5'-nucleotidase: 106662735, 106662736.
* Xanthosine <=> Xanthine. Xanthosine + Orthophosphate <=> Xanthine + alpha-D-Ribose 1-phosphate (R02297, EC 2.4.2.1). Catalysed by purine-nucleoside phosphorylase: 106671151.
* P1,P4-Bis(5'-adenosyl)tetraphosphate => ATP. P1,P4-Bis(5'-adenosyl)tetraphosphate + H2O <=> ATP + AMP (R00184, EC 3.6.1.17). Catalysed by bis(5'-nucleosidyl)-tetraphosphatase: 106663629, 106666860, 106666862, 106662726.
* ATP => 3',5'-Cyclic AMP. ATP <=> 3',5'-Cyclic AMP + Diphosphate (R00089, EC 4.6.1.1). Catalysed by adenylate cyclase 1: rut (106662482); adenylate cyclase 2: Adcy2 (106667432); adenylate cyclase 3: Ac3 (106670646); adenylate cyclase 6: 106671898; adenylate cyclase 8: 106663679; adenylate cyclase 9: 106670008; adenylate cyclase 10: 106667763.
* 3',5'-Cyclic AMP => AMP. 3',5'-Cyclic AMP + H2O <=> AMP (R00191, EC 3.1.4.17, 3.1.4.53). Catalysed by cAMP-specific phosphodiesterase 4: dnc (106663047); dual 3',5'-cyclic-AMP and -GMP phosphodiesterase 11: Pde11 (106670390), 106669121; calcium/calmodulin-dependent 3',5'-cyclic nucleotide phosphodiesterase: 106668763; cGMP-dependent 3',5'-cyclic phosphodiesterase: 106667099, 106667114; high affinity cAMP-specific 3',5'-cyclic phosphodiesterase 7: 106665671; high affinity cAMP-specific and IBMX-insensitive 3',5'-cyclic phosphodiesterase 8: Pde8 (106672021); cAMP and cAMP-inhibited cGMP 3',5'-cyclic phosphodiesterase 10: 106673002, 106661441, 106664647.
* GMP => IMP. IMP + Ammonia + NADP+ <=> GMP + NADPH + H+ (R01134, EC 1.7.1.7). Catalysed by GMP reductase: 106672835.
* GDP => GMP. GDP + H2O <=> GMP + Orthophosphate (R00328, EC 3.6.1.6). Catalysed by soluble calcium-activated nucleotidase 1: 106669807, Apy (106669828).
* dGTP => dGMP. dGTP + H2O <=> dGMP + Diphosphate (R01855, EC 3.6.1.-). Catalysed by XTP/dITP diphosphohydrolase: 106665840.
* dGMP <=> Deoxyguanosine. dGMP + H2O <=> Deoxyguanosine + Orthophosphate (R01968, EC 3.1.3.5, 3.1.3.89). Catalysed by 5'-nucleotidase: Nt5b, 106662621; 5'-deoxynucleotidase: 106661290; 5'-nucleotidase: 106662735, 106662736.
* dGMP <=> dGDP. ATP + dGMP <=> ADP + dGDP (R02090, EC 2.7.4.8). Catalysed by guanylate kinase: 106667200.
* N6-Succino-2-amino-2'-deoxyadenylate => dZMP. N6-Succino-2-amino-2'-deoxyadenylate <=> dZMP + Fumarate (R12851, EC 4.3.2.2). Catalysed by adenylosuccinate lyase: Adsl.
* dZMP => dZDP. dZMP + ATP <=> dZDP + ADP (R12852, EC 2.7.4.8). Catalysed by guanylate kinase: 106667200.
* dZDP => dZTP. dZDP + ATP <=> dZTP + ADP (R12853, EC 2.7.4.6). Catalysed by nucleoside-diphosphate kinase: nmdyn-D7, nmdyn-D6, awd.
* Deoxyguanosine <=> Guanine. Deoxyguanosine + Orthophosphate <=> Guanine + 2-Deoxy-D-ribose 1-phosphate (R01969, EC 2.4.2.1). Catalysed by purine-nucleoside phosphorylase: 106671151.
* Guanosine 3',5'-bis(diphosphate) <=> GDP. Guanosine 3',5'-bis(diphosphate) + H2O <=> GDP + Diphosphate (R00336, EC 3.1.7.2). Catalysed by guanosine-3',5'-bis(diphosphate) 3'-pyrophosphohydrolase: Mesh1 (106664324).
* GTP => 3',5'-Cyclic GMP. GTP <=> 3',5'-Cyclic GMP + Diphosphate (R00434, EC 4.6.1.1, 4.6.1.2). Catalysed by guanylate cyclase, other: 106663683, Gyc32E (106666095), Gyc88E (106667142), 106674130, 106668620; adenylate cyclase 1: rut; adenylate cyclase 2: Adcy2; adenylate cyclase 3: Ac3; adenylate cyclase 6: 106671898; adenylate cyclase 8: 106663679; adenylate cyclase 9: 106670008; adenylate cyclase 10: 106667763; guanylate cyclase soluble subunit alpha: Gycalpha99B (106663391); guanylate cyclase soluble subunit beta: Gycbeta100B (106663282); guanylate cyclase 2F: 106664618; atrial natriuretic peptide receptor 1: 106670312.
* 3',5'-Cyclic GMP => GMP. 3',5'-Cyclic GMP + H2O <=> GMP (R01234, EC 3.1.4.17, 3.1.4.35). Catalysed by dual 3',5'-cyclic-AMP and -GMP phosphodiesterase 11: Pde11, 106669121; calcium/calmodulin-dependent 3',5'-cyclic nucleotide phosphodiesterase: 106668763; retinal rod rhodopsin-sensitive cGMP 3',5'-cyclic phosphodiesterase subunit delta: PrBP (106660896); high affinity cGMP-specific 3',5'-cyclic phosphodiesterase 9: 106663175; cGMP-specific 3',5'-cyclic phosphodiesterase, invertebrate: 106670347; cGMP-dependent 3',5'-cyclic phosphodiesterase: 106667099, 106667114; cAMP and cAMP-inhibited cGMP 3',5'-cyclic phosphodiesterase 10: 106673002, 106661441, 106664647.
* GTP => P1,P4-Bis(5'-guanosyl) tetraphosphate. P1,P4-Bis(5'-guanosyl) tetraphosphate + H2O <=> GTP + GMP (R01232, EC 3.6.1.17). Catalysed by bis(5'-nucleosidyl)-tetraphosphatase: 106663629, 106666860, 106666862, 106662726.
* IDP <=> ITP. ATP + IDP <=> ADP + ITP (R00722, EC 2.7.4.6). Catalysed by nucleoside-diphosphate kinase: nmdyn-D7, nmdyn-D6, awd; adenylate/nucleoside-diphosphate kinase: 106668320.
* ITP => IMP. ITP + H2O <=> IMP + Diphosphate (R00720, EC 3.6.1.66). Catalysed by XTP/dITP diphosphohydrolase: 106665840.
* IDP => IMP. IDP + H2O <=> IMP + Orthophosphate (R00961, EC 3.6.1.6, 3.6.1.64). Catalysed by soluble calcium-activated nucleotidase 1: 106669807, Apy; U8 snoRNA-decapping enzyme: 106661250, 106669818.
* alpha-D-Ribose 1-phosphate <=> D-Ribose 5-phosphate (R01057, EC 5.4.2.2, 5.4.2.7). Catalysed by phosphoglucomutase: Pgm1 (106660918), 106663835; phosphoglucomutase / phosphopentomutase: Pgm2a (106668032).
* P1,P4-Bis(5'-xanthosyl) tetraphosphate => XTP. P1,P4-Bis(5'-xanthosyl) tetraphosphate + H2O <=> XTP + Xanthosine 5'-phosphate (R02805, EC 3.6.1.17). Catalysed by bis(5'-nucleosidyl)-tetraphosphatase: 106663629, 106666860, 106666862, 106662726.
* XTP => Xanthosine 5'-phosphate. XTP + H2O <=> Xanthosine 5'-phosphate + Diphosphate (R02720, EC 3.6.1.66). Catalysed by XTP/dITP diphosphohydrolase: 106665840.
* dIDP <=> dITP. ATP + dIDP <=> ADP + dITP (R03530, EC 2.7.4.6). Catalysed by nucleoside-diphosphate kinase: nmdyn-D7, nmdyn-D6, awd; adenylate/nucleoside-diphosphate kinase: 106668320.
* dITP => 2'-Deoxyinosine 5'-phosphate. dITP + H2O <=> 2'-Deoxyinosine 5'-phosphate + Diphosphate (R03531, EC 3.6.1.66). Catalysed by XTP/dITP diphosphohydrolase: 106665840.
* dIDP => 2'-Deoxyinosine 5'-phosphate. dIDP + H2O <=> 2'-Deoxyinosine 5'-phosphate + Orthophosphate (R10235, EC 3.6.1.64). Catalysed by U8 snoRNA-decapping enzyme: 106661250, 106669818.
* Sulfate => Adenylyl sulfate. ATP + Sulfate <=> Diphosphate + Adenylyl sulfate (R00529, EC 2.7.7.4). Catalysed by 3'-phosphoadenosine 5'-phosphosulfate synthase: Papss (106666317).
* Adenylyl sulfate => 3'-Phosphoadenylyl sulfate. ATP + Adenylyl sulfate <=> ADP + 3'-Phosphoadenylyl sulfate (R00509, EC 2.7.1.25). Catalysed by 3'-phosphoadenosine 5'-phosphosulfate synthase: Papss.

The pathway described above: Purine metabolism - Cimex lectularius (bed bug)
KEGG pathway clec00230
Class: Metabolism > Nucleotide metabolism

## Modules complete in this genome
* De novo purine biosynthesis, PRPP + glutamine => IMP (M00048)
* Adenine ribonucleotide biosynthesis, IMP => ADP,ATP (M00049)
* Guanine ribonucleotide biosynthesis, IMP => GDP,GTP (M00050)
* Deoxyribonucleotide biosynthesis, ADP/GDP/CDP/UDP => dATP/dGTP/dCTP/dUTP (M00053)
* PRPP biosynthesis, ribose-5P => PRPP (M00005)
* Guanine ribonucleotide degradation, GMP => Urate (M00959)
* Adenine ribonucleotide degradation, AMP => Urate (M00958)
